# Galactose metabolism - Rhodoluna sp. KAS3
KEGG pathway rhok00052
Organism: Rhodoluna sp. KAS3 (Prokaryotes > Bacteria > Actinomycetota > Rhodoluna)
The steps and any description are KEGG's general ones. This genome's genes are matched to them by orthology.
Only part of this genome's gene assignments is listed here.
Class: Metabolism > Carbohydrate metabolism

Galactose degradation, Leloir pathway, galactose => alpha-D-glucose-1P (module M00632, complete in this genome)
(1) D-Galactose => alpha-D-Galactose. Reaction R10619.
(2) alpha-D-Galactose => alpha-D-Galactose 1-phosphate. ATP + alpha-D-Galactose <=> ADP + alpha-D-Galactose 1-phosphate (R01092, EC 2.7.1.6). Catalysed by galactokinase: galK (RKAS3_10320).
(3) alpha-D-Galactose 1-phosphate + UDP-glucose <=> UDP-alpha-D-galactose + D-Glucose 1-phosphate. UDP-glucose + alpha-D-Galactose 1-phosphate <=> D-Glucose 1-phosphate + UDP-alpha-D-galactose (R00955, EC 2.7.7.12). Catalysed by UDPglucose--hexose-1-phosphate uridylyltransferase: galT (RKAS3_10310).
(4) UDP-alpha-D-galactose <=> UDP-glucose. UDP-glucose <=> UDP-alpha-D-galactose (R00291, EC 5.1.3.2). Catalysed by UDP-glucose 4-epimerase: galE (RKAS3_01040).

Further reactions
alpha-D-Galactosyl-(1->3)-1D-myo-inositol <=> D-Galactose + myo-Inositol. alpha-D-Galactosyl-(1->3)-1D-myo-inositol + H2O <=> myo-Inositol + D-Galactose (R01194, EC 3.2.1.22). Catalysed by alpha-galactosidase: galA_1 (RKAS3_03980), galA_2 (RKAS3_08780).
Raffinose => Sucrose. Raffinose + H2O <=> D-Galactose + Sucrose (R01103, EC 3.2.1.22). Catalysed by alpha-galactosidase: galA_1, galA_2.
Melibiose => D-Galactose + D-Glucose. Melibiose + H2O <=> D-Galactose + D-Glucose (R01101, EC 3.2.1.22). Catalysed by alpha-galactosidase: galA_1, galA_2.
Stachyose => D-Galactose + Raffinose. Stachyose + H2O <=> Raffinose + D-Galactose (R03634, EC 3.2.1.22). Catalysed by alpha-galactosidase: galA_1, galA_2.
D-Gal alpha 1->6D-Gal alpha 1->6D-Glucose => Melibiose + D-Galactose. D-Gal alpha 1->6D-Gal alpha 1->6D-Glucose + H2O <=> D-Galactose + Melibiose (R05549, EC 3.2.1.22). Catalysed by alpha-galactosidase: galA_1, galA_2.
3-beta-D-Galactosyl-sn-glycerol <=> Glycerol + D-Galactose. 3-beta-D-Galactosyl-sn-glycerol + H2O <=> D-Galactose + Glycerol (R01104, EC 3.2.1.22). Catalysed by alpha-galactosidase: galA_1, galA_2.
Epimelibiose <=> D-Mannose + D-Galactose. Epimelibiose + H2O <=> D-Mannose + D-Galactose (R01329, EC 3.2.1.22). Catalysed by alpha-galactosidase: galA_1, galA_2.
Melibiitol <=> D-Sorbitol + D-Galactose. Melibiitol + H2O <=> D-Sorbitol + D-Galactose (R02926, EC 3.2.1.22). Catalysed by alpha-galactosidase: galA_1, galA_2.

Modules complete in this genome
Galactose degradation, Leloir pathway, galactose => alpha-D-glucose-1P (M00632)
UDP-Gal biosynthesis, Gal => UDP-Gal (M00554)
